Lactobacillus kefiri strain OG2 (Tjmoutinho/Lactobacillus): Purine metabolism
Organism: Lentilactobacillus kefiri
55 reactions and 42 genes.
The model file names no subsystems; reactions are grouped by the subsystem or pathway that their identifiers have in BiGG, VMH, KEGG or MetaCyc, so a group may be only a fragment of its pathway.

1. ATP phosphohydrolase (protein-secreting) (rxn00062_c), EC 3.6.1.15, 3.6.1.3, 3.6.1.5
   H2O + ATP → ADP + Phosphate + H+  (cytosol)
   Genes: 33962_._5_._peg_._113 or 33962_._5_._peg_._1529

2. guanosine-3',5'-bis(diphosphate) 3'-diphosphohydrolase (rxn00242_c), EC 3.1.7.2
   H2O + Guanosine 3',5'-bis(diphosphate) → PPi + GDP  (cytosol)
   Genes: 33962_._5_._peg_._1410 or 33962_._5_._peg_._735

3. ATP:AMP phosphotransferase (rxn00097_c), EC 2.7.4.3
   ATP + AMP + H+ ⇌ 2 ADP  (cytosol)
   Genes: 33962_._5_._peg_._1133

4. 5-phosphoribosylamine:diphosphate phospho-alpha-D-ribosyltransferase (glutamate-amidating) (rxn00790_c), EC 2.4.2.14
   H2O + L-Glutamine + PRPP → PPi + L-Glutamate + H+ + 5-Phosphoribosylamine  (cytosol)
   Genes: 33962_._5_._peg_._2704 or 33962_._5_._peg_._275

5. 5-Phospho-D-ribosylamine:glycine ligase (ADP-forming) (rxn02895_c), EC 6.3.4.13
   ATP + Glycine + 5-Phosphoribosylamine → ADP + Phosphate + H+ + GAR  (cytosol)
   Genes: 33962_._5_._peg_._2700

6. 10-Formyltetrahydrofolate:5'-phosphoribosylglycinamide formyltransferase (rxn03004_c), EC 2.1.2.2
   10-Formyltetrahydrofolate + GAR ⇌ H+ + Tetrahydrofolate + N-Formyl-GAR  (cytosol)
   Genes: 33962_._5_._peg_._2702 or 33962_._5_._peg_._2702

7. 10-Formyltetrahydrofolate:5'-phosphoribosyl-5-amino-4-imidazolecarboxamide formyltransferase (rxn03137_c), EC 2.1.2.3
   10-Formyltetrahydrofolate + AICAR ⇌ Tetrahydrofolate + FAICAR  (cytosol)
   Genes: 33962_._5_._peg_._2701 and 33962_._5_._peg_._2701

8. IMP 1,2-hydrolase (decyclizing) (rxn00832_c), EC 2.1.2.3, 3.5.4.10
   H2O + IMP ⇌ FAICAR  (cytosol)
   Genes: 33962_._5_._peg_._2701 and 33962_._5_._peg_._2701

9. 5'-Phosphoribosylformylglycinamide:L-glutamine amido-ligase (ADP-forming) (rxn03084_c), EC 6.3.5.3
   H2O + ATP + L-Glutamine + N-Formyl-GAR → ADP + Phosphate + L-Glutamate + H+ + 5'-Phosphoribosylformylglycinamidine  (cytosol)
   Genes: 33962_._5_._peg_._2705 and 33962_._5_._peg_._2706

10. 2-(Formamido)-N1-(5-phosphoribosyl)acetamidine cyclo-ligase (ADP-forming) (rxn02937_c), EC 6.3.3.1
   ATP + 5'-Phosphoribosylformylglycinamidine ⇌ ADP + Phosphate + H+ + AIR  (cytosol)
   Genes: 33962_._5_._peg_._2703 or 33962_._5_._peg_._2703

11. Adenosine 5'-monophosphate phosphohydrolase (rxn00132_c), EC 3.1.3.5
   H2O + AMP → Phosphate + Adenosine  (cytosol)
   Genes: 33962_._5_._peg_._1471 or 33962_._5_._peg_._464

12. Adenosine ribohydrolase (rxn00927_c), EC 3.2.2.1, 3.2.2.7, 3.2.2.8
   H2O + Adenosine ⇌ D-Ribose + Adenine  (cytosol)
   Genes: 33962_._5_._peg_._1282 or 33962_._5_._peg_._456

13. Xanthosine ribohydrolase (rxn01545_c), EC 3.2.2.1, 3.2.2.8
   H2O + Xanthosine ⇌ D-Ribose + XAN  (cytosol)
   Genes: 33962_._5_._peg_._1282 or 33962_._5_._peg_._456

14. Inosine ribohydrolase (rxn01299_c), EC 3.2.2.1, 3.2.2.2, 3.2.2.8
   H2O + Inosine ⇌ D-Ribose + HYXN  (cytosol)
   Genes: 33962_._5_._peg_._1282 or 33962_._5_._peg_._456

15. Guanosine ribohydrolase (rxn01226_c), EC 3.2.2.1, 3.2.2.8
   H2O + Guanosine ⇌ D-Ribose + Guanine  (cytosol)
   Genes: 33962_._5_._peg_._1282 or 33962_._5_._peg_._456

16. guanosine:phosphate alpha-D-ribosyltransferase (rxn01548_c), EC 2.4.2.1, 2.4.2.15
   Phosphate + Guanosine ⇌ Guanine + Ribose 1-phosphate  (cytosol)
   Genes: 33962_._5_._peg_._186

17. GMP:diphosphate 5-phospho-alpha-D-ribosyltransferase (rxn00915_c), EC 2.4.2.22, 2.4.2.7, 2.4.2.8
   PRPP + Guanine → PPi + H+ + GMP  (cytosol)
   Genes: 33962_._5_._peg_._161

18. inosine-5'-phosphate:NADP+ oxidoreductase (aminating) (rxn00837_c), EC 1.6.6.8, 1.7.1.7
   NADPH + 2 H+ + GMP → NADP + NH3 + IMP  (cytosol)
   Genes: 33962_._5_._peg_._1899

19. IMP:L-aspartate ligase (GDP-forming) (rxn00838_c), EC 6.3.4.4
   GTP + L-Aspartate + IMP → Phosphate + GDP + 2 H+ + Adenylosuccinate  (cytosol)
   Genes: 33962_._5_._peg_._1898

20. N6-(1,2-dicarboxyethyl)AMP AMP-lyase (fumarate-forming) (rxn00800_c), EC 4.3.2.2
   Adenylosuccinate ⇌ AMP + Fumarate  (cytosol)
   Genes: 33962_._5_._peg_._1897 or 33962_._5_._peg_._1897

21. 1-(5'-Phosphoribosyl)-5-amino-4-(N-succinocarboxamide)-imidazole AMP-lyase (rxn03136_c), EC 4.3.2.2
   SAICAR ⇌ H+ + Fumarate + AICAR  (cytosol)
   Genes: 33962_._5_._peg_._1897 or 33962_._5_._peg_._1897

22. Inosine 5'-monophosphate phosphohydrolase (rxn00831_c), EC 3.1.3.5, 3.1.3.99
   H2O + IMP → Phosphate + Inosine  (cytosol)
   Genes: 33962_._5_._peg_._1471 or 33962_._5_._peg_._464

23. inosine:phosphate alpha-D-ribosyltransferase (rxn01358_c), EC 2.4.2.1, 2.4.2.15
   Phosphate + Inosine ⇌ HYXN + Ribose 1-phosphate  (cytosol)
   Genes: 33962_._5_._peg_._186

24. IMP:diphosphate phospho-D-ribosyltransferase (rxn00836_c), EC 2.4.2.8
   PRPP + HYXN → PPi + H+ + IMP  (cytosol)
   Genes: 33962_._5_._peg_._161

25. IMP:NAD+ oxidoreductase (rxn00834_c), EC 1.1.1.205
   H2O + NAD + IMP ⇌ NADH + H+ + XMP  (cytosol)
   Genes: 33962_._5_._peg_._1877

26. Xanthosine 5'-phosphate phosphohydrolase (rxn01961_c), EC 3.1.3.5
   H2O + XMP → Phosphate + Xanthosine  (cytosol)
   Genes: 33962_._5_._peg_._1471 or 33962_._5_._peg_._464

27. Xanthosine:orthophosphate ribosyltransferase (rxn01649_c), EC 2.4.2.-, 2.4.2.1
   Phosphate + Xanthosine ⇌ XAN + Ribose 1-phosphate  (cytosol)
   Genes: 33962_._5_._peg_._186

28. XMP:pyrophosphate phosphoribosyltransferase (rxn01544_c), EC 2.4.2.22, 2.4.2.8
   PRPP + XAN → PPi + H+ + XMP  (cytosol)
   Genes: 33962_._5_._peg_._161 or 33962_._5_._peg_._1117

29. Xanthosine-5'-phosphate:L-glutamine amido-ligase (AMP-forming) (rxn00917_c), EC 6.3.5.2
   H2O + ATP + L-Glutamine + XMP → PPi + AMP + L-Glutamate + 3 H+ + GMP  (cytosol)

30. Guanosine 5'-monophosphate phosphohydrolase (rxn00913_c), EC 3.1.3.5
   H2O + GMP → Phosphate + Guanosine  (cytosol)
   Genes: 33962_._5_._peg_._1471 or 33962_._5_._peg_._464

31. ATP:GMP phosphotransferase (rxn00239_c), EC 2.7.4.8
   ATP + H+ + GMP ⇌ ADP + GDP  (cytosol)
   Genes: 33962_._5_._peg_._625 or 33962_._5_._peg_._625

32. Guanine aminohydrolase (rxn01225_c), EC 3.5.4.3
   H2O + H+ + Guanine ⇌ NH3 + XAN  (cytosol)
   Genes: 33962_._5_._peg_._2115

33. Adenosine:phosphate alpha-D-ribosyltransferase (rxn01138_c), EC 2.4.2.1
   Phosphate + Adenosine ⇌ Adenine + Ribose 1-phosphate  (cytosol)
   Genes: 33962_._5_._peg_._186

34. AMP:diphosphate phospho-D-ribosyltransferase (rxn00139_c), EC 2.4.2.7, 2.4.2.8
   PRPP + Adenine → PPi + AMP + H+  (cytosol)
   Genes: 33962_._5_._peg_._1417 or 33962_._5_._peg_._2636

35. Deoxyadenosine:orthophosphate ribosyltransferase (rxn01859_c), EC 2.4.2.1
   Phosphate + Deoxyadenosine ⇌ Adenine + deoxyribose-1-phosphate  (cytosol)
   Genes: 33962_._5_._peg_._186

36. Deoxyguanosine:orthophosphate ribosyltransferase (rxn01446_c), EC 2.4.2.1, 2.4.2.4
   Phosphate + Deoxyguanosine ⇌ Guanine + deoxyribose-1-phosphate  (cytosol)
   Genes: 33962_._5_._peg_._186

37. Deoxyinosine:orthophosphate ribosyltransferase (rxn01985_c), EC 2.4.2.1, 2.4.2.4
   Phosphate + Deoxyinosine ⇌ HYXN + deoxyribose-1-phosphate  (cytosol)
   Genes: 33962_._5_._peg_._186

38. urate-3-ribonucleoside:phosphate D-ribosyltransferase (rxn06205_c), EC 2.4.2.16
   Phosphate + Urate-3-ribonucleoside ⇌ Urate + Ribose 1-phosphate  (cytosol)
   Genes: 33962_._5_._peg_._188

39. 1-(5-Phosphoribosyl)-5-amino-4-carboxyimidazole:L-aspartate ligase (ADP-forming) (rxn03147_c), EC 6.3.2.6
   ATP + L-Aspartate + 5'-Phosphoribosyl-4-carboxy-5-aminoimidazole → ADP + Phosphate + H+ + SAICAR  (cytosol)
   Genes: 33962_._5_._peg_._2708 or 33962_._5_._peg_._2703

40. ADPribose ribophosphohydrolase (rxn00775_c), EC 3.6.1.-, 3.6.1.13, 3.6.1.21
   H2O + ADPribose → AMP + 2 H+ + ribose-5-phosphate  (cytosol)
   Genes: 33962_._5_._peg_._2409

41. 2'-Deoxyadenosine 5'-diphosphate:oxidized-thioredoxin 2'-oxidoreductase (rxn05231_c), EC 1.17.4.1
   ADP + trdrd → H2O + dADP + trdox  (cytosol)
   Genes: 33962_._5_._peg_._68 and 33962_._5_._peg_._69 and 33962_._5_._peg_._961

42. ATP:dAMP phosphotransferase (rxn01127_c), EC 2.7.4.11, 2.7.4.3
   ATP + H+ + dAMP ⇌ ADP + dADP  (cytosol)
   Genes: 33962_._5_._peg_._1133

43. ATP:GTP 3'-diphosphotransferase (rxn00303_c), EC 2.7.6.5
   ATP + GTP ⇌ AMP + 2 H+ + Guanosine 5'-triphosphate,3'-diphosphate  (cytosol)
   Genes: (33962_._5_._peg_._1410 or 33962_._5_._peg_._735) or (33962_._5_._peg_._2385 or 33962_._5_._peg_._268)

44. 2'-Deoxyguanosine 5'-diphosphate:oxidized-thioredoxin 2'-oxidoreductase (rxn05233_c), EC 1.17.4.1
   GDP + trdrd → H2O + dGDP + trdox  (cytosol)
   Genes: 33962_._5_._peg_._68 and 33962_._5_._peg_._69 and 33962_._5_._peg_._961

45. ATP:(d)GMP phosphotransferase (rxn01509_c), EC 2.7.4.12, 2.7.4.8
   ATP + H+ + dGMP ⇌ ADP + dGDP  (cytosol)
   Genes: 33962_._5_._peg_._625 or 33962_._5_._peg_._625

46. ATP:carbamate phosphotransferase (rxn00114_c), EC 2.7.2.2
   ATP + CO2 + NH3 ⇌ ADP + 2 H+ + Carbamoylphosphate  (cytosol)
   Genes: 33962_._5_._peg_._476

47. 5-Hydroxyisourate amidohydrolase (rxn04453_c), EC 3.5.2.17
   H2O + 5-Hydroxyisourate → H+ + 5-Hydroxy-2-oxo-4-ureido-2,5-dihydro-1H-imidazole-5-carboxylate  (cytosol)
   Genes: 33962_._5_._peg_._1648

48. rxn04457 (rxn04457_c)
   5-Hydroxy-2-oxo-4-ureido-2,5-dihydro-1H-imidazole-5-carboxylate → CO2 + (R)-Allantoin  (cytosol)

49. allantoate amidinohydrolase (decarboxylating) (rxn01747_c), EC 3.5.3.9
   H2O + 2 H+ + Allantoate → CO2 + NH3 + Ureidoglycine  (cytosol)
   Genes: 33962_._5_._peg_._1950

50. Ureidoglycine aminohydrolase (rxn03842_c), EC 3.5.3.-, 3.5.3.26
   H2O + Ureidoglycine ⇌ NH3 + Ureidoglycolate  (cytosol)
   Genes: 33962_._5_._peg_._1950 or 33962_._5_._peg_._1921

51. rxn03323 (rxn03323_c), EC 3.5.3.-
   H2O + 2 H+ + 5-Ureido-4-imidazole carboxylate ⇌ CO2 + NH3 + 5-Amino-4-imidazole carboxylate  (cytosol)
   Genes: 33962_._5_._peg_._1921

52. 2'-Deoxyguanosine 5'-monophosphate phosphohydrolase (rxn01445_c), EC 3.1.3.5
   H2O + dGMP → Phosphate + Deoxyguanosine  (cytosol)
   Genes: 33962_._5_._peg_._1471 or 33962_._5_._peg_._464

53. ATP:deoxyguanosine 5'-phosphotransferase (rxn01444_c), EC 2.7.1.113
   ATP + Deoxyguanosine ⇌ ADP + H+ + dGMP  (cytosol)
   Genes: ((33962_._5_._peg_._1666 or 33962_._5_._peg_._2003) and (33962_._5_._peg_._1666 or 33962_._5_._peg_._2003)) or (33962_._5_._peg_._1666 or 33962_._5_._peg_._2003)

54. ATP:deoxyadenosine 5'-phosphotransferase (rxn01508_c), EC 2.7.1.76
   ATP + Deoxyadenosine ⇌ ADP + H+ + dAMP  (cytosol)
   Genes: (33962_._5_._peg_._1666 or 33962_._5_._peg_._2003) and (33962_._5_._peg_._1666 or 33962_._5_._peg_._2003)

55. 2'-Deoxyadenosine 5'-monophosphate phosphohydrolase (rxn01507_c), EC 3.1.3.5
   H2O + dAMP → Phosphate + Deoxyadenosine  (cytosol)
   Genes: 33962_._5_._peg_._1471 or 33962_._5_._peg_._464